# Vitamin B6 metabolism - Opacimonas immobilis
KEGG pathway oim00750
Organism: Opacimonas immobilis (Prokaryotes > Bacteria > other Gammaproteobacteria > Opacimonas)
The steps and any description are KEGG's general ones. This genome's genes are matched to them by orthology.
Only part of this genome's gene assignments is listed here.
Class: Metabolism > Metabolism of cofactors and vitamins

Pyridoxal phosphate biosynthesis, erythrose-4P => pyridoxal-P (module M00124, complete in this genome):
1) D-Erythrose 4-phosphate <=> 4-Phospho-D-erythronate. D-Erythrose 4-phosphate + NAD+ + H2O <=> 4-Phospho-D-erythronate + NADH + H+ (R01825, EC 1.2.1.72). Catalysed by D-erythrose 4-phosphate dehydrogenase: epd (ACM613_05580).
2) 4-Phospho-D-erythronate <=> 2-Oxo-3-hydroxy-4-phosphobutanoate. Reaction R04210.
3) 2-Oxo-3-hydroxy-4-phosphobutanoate <=> O-Phospho-4-hydroxy-L-threonine. O-Phospho-4-hydroxy-L-threonine + 2-Oxoglutarate <=> 2-Oxo-3-hydroxy-4-phosphobutanoate + L-Glutamate (R05085, EC 2.6.1.52). Catalysed by phosphoserine aminotransferase: serC (ACM613_08490).
4) O-Phospho-4-hydroxy-L-threonine => 2-Amino-3-oxo-4-phosphonooxybutyrate. O-Phospho-4-hydroxy-L-threonine + NAD+ <=> 2-Amino-3-oxo-4-phosphonooxybutyrate + NADH + H+ (R05681, EC 1.1.1.262). Catalysed by 4-hydroxythreonine-4-phosphate dehydrogenase: pdxA (ACM613_05275).
5) 2-Amino-3-oxo-4-phosphonooxybutyrate => 3-Amino-2-oxopropyl phosphate. 2-Amino-3-oxo-4-phosphonooxybutyrate <=> 3-Amino-2-oxopropyl phosphate + CO2 (R07406, EC 1.1.1.262). Catalysed by 4-hydroxythreonine-4-phosphate dehydrogenase: pdxA.
6) 3-Amino-2-oxopropyl phosphate => Pyridoxine phosphate. 3-Amino-2-oxopropyl phosphate + 1-Deoxy-D-xylulose 5-phosphate <=> Pyridoxine phosphate + Orthophosphate + 2 H2O (R05838, EC 2.6.99.2). Catalysed by pyridoxine 5-phosphate synthase: pdxJ (ACM613_05310).
7) Pyridoxine phosphate => Pyridoxal phosphate. Reaction R00278.

Further reactions:
* O-Phospho-4-hydroxy-L-threonine => 4-Hydroxy-L-threonine. O-Phospho-4-hydroxy-L-threonine + H2O <=> 4-Hydroxy-L-threonine + Orthophosphate (R05086, EC 4.2.3.1). Catalysed by threonine synthase: thrC (ACM613_05475).

Modules complete in this genome:
* Pyridoxal phosphate biosynthesis, erythrose-4P => pyridoxal-P (M00124)
